Pathway: C5-Branched dibasic acid metabolism - Pseudoalteromonas piratica
KEGG pathway pseo00660
Organism: Pseudoalteromonas piratica (Prokaryotes > Bacteria > other Gammaproteobacteria > Pseudoalteromonas)
Genes are placed on KEGG's reference pathway by orthology. The organism may not use every step.
Class: Metabolism > Carbohydrate metabolism

Isoleucine biosynthesis, pyruvate => 2-oxobutanoate (module M00535, partly present):
Step 1: Pyruvate => (R)-2-Methylmalate. Reaction R07399. No gene is listed for this step.
Step 2: (R)-2-Methylmalate <=> 2-Methylmaleate. (R)-2-Methylmalate <=> 2-Methylmaleate + H2O (R03896, EC 4.2.1.35). Catalysed by 3-isopropylmalate/(R)-2-methylmalate dehydratase large subunit: OM33_04575; 3-isopropylmalate/(R)-2-methylmalate dehydratase small subunit: OM33_04580.
Step 3: 2-Methylmaleate <=> D-erythro-3-Methylmalate. 2-Methylmaleate + H2O <=> D-erythro-3-Methylmalate (R03898, EC 4.2.1.35). Catalysed by 3-isopropylmalate/(R)-2-methylmalate dehydratase large subunit: OM33_04575; 3-isopropylmalate/(R)-2-methylmalate dehydratase small subunit: OM33_04580.
Step 4: D-erythro-3-Methylmalate <=> 2-Oxobutanoate. 2-Oxobutanoate + CO2 + NADH + H+ <=> D-erythro-3-Methylmalate + NAD+ (R00994, EC 1.1.1.85). Catalysed by 3-isopropylmalate dehydrogenase: OM33_04570.

Further reactions:
* Pyruvate => (S)-2-Acetolactate. (S)-2-Acetolactate + CO2 <=> 2 Pyruvate (R00226, EC 2.2.1.6). Catalysed by acetolactate synthase I/II/III large subunit: OM33_01730, OM33_18460; acetolactate synthase I/III small subunit: ilvH (OM33_18455); acetolactate synthase II small subunit: OM33_01725.
* Itaconate <=> Itaconyl-CoA. ATP + Itaconate + CoA <=> ADP + Orthophosphate + Itaconyl-CoA (R02404, EC 6.2.1.5). Catalysed by succinyl-CoA synthetase alpha subunit: OM33_10930; succinyl-CoA synthetase beta subunit: sucC (OM33_10935).
